L-serine biosynthesis in Marinobacter salinus

Class: Amino-acid biosynthesis. Proteins placed by automatic annotation (unreviewed entries).

Sub-pathway: L-serine from 3-phospho-D-glycerate
Step 1 of 3: phosphoglycerate dehydrogenase (EC 1.1.1.95); 2-oxoglutarate reductase (EC 1.1.1.399). Genes: BKP64_01685 (A0A1D9GHY4)
  (2R)-3-phosphoglycerate + NAD(+) = 3-phosphooxypyruvate + NADH + H(+) [RHEA:12641]
  (R)-2-hydroxyglutarate + NAD(+) = 2-oxoglutarate + NADH + H(+) [RHEA:49612]
Step 2 of 3: phosphoserine transaminase (EC 2.6.1.52). Genes: serC (BKP64_07445, A0A1D9GK44)
  O-phospho-L-serine + 2-oxoglutarate = 3-phosphooxypyruvate + L-glutamate [RHEA:14329]
  4-(phosphooxy)-L-threonine + 2-oxoglutarate = (R)-3-hydroxy-2-oxo-4-phosphooxybutanoate + L-glutamate [RHEA:16573]
Step 3 of 3: phosphoserine phosphatase (EC 3.1.3.3). Genes: BKP64_01860 (A0A1D9GHL8)
  O-phospho-D-serine + H2O = D-serine + phosphate [RHEA:24873]
  O-phospho-L-serine + H2O = L-serine + phosphate [RHEA:21208]
